Riboflavin biosynthesis in Sphingomonas leidyi

Class: Cofactor biosynthesis. Proteins placed by automatic annotation (unreviewed entries).

Sub-pathway: 2-hydroxy-3-oxobutyl phosphate from D-ribulose 5-phosphate
Step 1 of 1: 3,4-dihydroxy-2-butanone-4-phosphate synthase (EC 4.1.99.12). Genes: ribB (FHR20_002727, A0A7X5V0T8)
  D-ribulose 5-phosphate = (2S)-2-hydroxy-3-oxobutyl phosphate + formate + H(+) [RHEA:18457]

Sub-pathway: 5-amino-6-(D-ribitylamino)uracil from GTP
Step 1 of 4: GTP cyclohydrolase II (EC 3.5.4.25). Genes: ribA (FHR20_002646, A0A7X5ZWE0)
  GTP + 4 H2O = 2,5-diamino-6-hydroxy-4-(5-phosphoribosylamino)-pyrimidine + formate + 2 phosphate + 3 H(+) [RHEA:23704]

Sub-pathway: riboflavin from 2-hydroxy-3-oxobutyl phosphate and 5-amino-6-(D-ribitylamino)uracil
Step 1 of 2: 6,7-dimethyl-8-ribityllumazine synthase (EC 2.5.1.78). Genes: ribH (FHR20_002728, A0A7X5V0Q6)
  (2S)-2-hydroxy-3-oxobutyl phosphate + 5-amino-6-(D-ribitylamino)uracil = 6,7-dimethyl-8-(1-D-ribityl)lumazine + phosphate + 2 H2O + H(+) [RHEA:26152]

Not placed at a step:
Other members. Genes: FHR20_002725 (A0A7X5V0R5)
